Glycine and Serine Metabolism in Bacillus ginsengihumi J57
Subsystem of EMBL GEMs Bacillus ginsengihumi J57, a genome-scale metabolic model of Bacillus ginsengihumi J57. It holds 6 reactions and 10 genes.
The model file names no subsystems; reactions are grouped by the subsystem or pathway that their identifiers have in BiGG, VMH, KEGG or MetaCyc, so a group may be only a fragment of its pathway.

reaction | equation | compartment | EC | gene rule | PMID
GLYCK2: Glycerate kinase | ATP + (R)-Glycerate => D-Glycerate 2-phosphate + ADP + H+ | cytosol | 2.7.1.31 | WP_025730842.1 | -
PGCD: Phosphoglycerate dehydrogenase | 3-Phospho-D-glycerate + NAD+ => 3-Phosphohydroxypyruvate + H+ + NADH | cytosol | 1.1.1.95 | WP_025726977.1 or WP_025727287.1 or WP_025728051.1 or G4D61_RS08065 | -
PSERT: Phosphoserine transaminase | 3-Phosphohydroxypyruvate + L-Glutamate => 2-Oxoglutarate + O-Phospho-L-serine | cytosol | 2.6.1.52 | - | -
PSP_L: Phosphoserine phosphatase (L-serine) | H2O + O-Phospho-L-serine => Phosphate + L-Serine | cytosol | 3.1.3.3 | G4D61_RS03585 | -
GHMT2r: Glycine hydroxymethyltransferase, reversible | L-Serine + 5,6,7,8-Tetrahydrofolate <=> Glycine + H2O + 5,10-Methylenetetrahydrofolate | cytosol | 2.1.2.1 | glyA | -
SERD_L: L-serine deaminase | L-Serine => Ammonium + Pyruvate | cytosol | 4.3.1.19 | WP_035348517.1 or (sdaAA and sdaAB) | -